# Coenzyme metabolism > coenzyme A biosynthesis > pantothenate biosynthesis > ketopantoate hydroxymethyltransferase

Organism: Carpinus fangiana
Source: MapMan bin assignment (PLAZA 5.0)

Genes assigned to this bin (2):
- Cfa001640
- Cfa003872

Identifier: 7.4.1.1
Parent bin: Coenzyme metabolism > coenzyme A biosynthesis > pantothenate biosynthesis
